MapMan bin: Protein homeostasis > proteolysis > serine-type peptidase activities
Species: Gossypium hirsutum
Database: MapMan bin assignment (PLAZA 5.0)
Identifier: 19.4.2
Parent bin: Protein homeostasis > proteolysis
Child terms with annotated genes: Protein homeostasis > proteolysis > serine-type peptidase activities > S8-class protease (subtilisin) families (111); Protein homeostasis > proteolysis > serine-type peptidase activities > S9-class plastidial glutamyl peptidase (CGEP) (2); Protein homeostasis > proteolysis > serine-type peptidase activities > S10-class serine carboxypeptidase (SCPL) (111); Protein homeostasis > proteolysis > serine-type peptidase activities > S1-class protease (Deg) (25); Protein homeostasis > proteolysis > serine-type peptidase activities > S16-class protease (LON) (18); Protein homeostasis > proteolysis > serine-type peptidase activities > S49-class plastidial protease (SppA) (2); Protein homeostasis > proteolysis > serine-type peptidase activities > S54-class protease (RBL)) (57); Protein homeostasis > proteolysis > serine-type peptidase activities > S28-class serine carboxypeptidase (20); Protein homeostasis > proteolysis > serine-type peptidase activities > mitochondrion Clp-type protease complex (11); Protein homeostasis > proteolysis > serine-type peptidase activities > chloroplast Clp-type protease complex (38)

Protein homeostasis > proteolysis > serine-type peptidase activities > S8-class protease (subtilisin) families (111):
Gohir.D12G106100 Gohir.A10G225200 Gohir.A08G241500 Gohir.D08G009300 Gohir.D05G093000 Gohir.D12G243200 Gohir.A11G192980 Gohir.A08G250201 Gohir.D11G153900 Gohir.A06G019700 Gohir.A04G003300 Gohir.D05G264100 Gohir.A06G150800 Gohir.D13G001700 Gohir.D09G044700 Gohir.A05G203750 Gohir.D04G083366 Gohir.D02G089200 Gohir.D08G262300 Gohir.D10G238008 Gohir.A05G023600 Gohir.A08G025600 Gohir.D05G211500 Gohir.D06G140300 Gohir.A12G242000
Gohir.D05G143575 Gohir.D05G025033 Gohir.D08G009401 Gohir.D08G267100 Gohir.A08G000113 Gohir.A11G083900 Gohir.A05G184600 Gohir.A08G017600 Gohir.D07G200000 Gohir.D11G206000 Gohir.A10G032800 Gohir.D05G206900 Gohir.A06G020100 Gohir.D10G005400 Gohir.A08G000109 Gohir.D05G187400 Gohir.A11G217500 Gohir.D08G028200 Gohir.D04G000060 Gohir.A06G119402 Gohir.A08G128700 Gohir.D08G036100 Gohir.A03G003800 Gohir.D08G196100 Gohir.A12G025200
Gohir.D05G025100 Gohir.D12G106200 Gohir.A11G010500 Gohir.A02G081501 Gohir.D07G157100 Gohir.D06G157000 Gohir.A05G141300 Gohir.D09G033000 Gohir.A13G031000 Gohir.D11G200000 Gohir.D05G143500 Gohir.D08G150000 Gohir.D06G170900 Gohir.D10G057300 Gohir.A10G050800 Gohir.1Z049354 Gohir.A10G224800 Gohir.A07G193900 Gohir.A09G138200 Gohir.A09G043300 Gohir.D11G088100 Gohir.A05G139700 Gohir.D10G033500 Gohir.A06G165800 Gohir.D03G146700
Gohir.D06G171051 Gohir.D10G238200 Gohir.D03G168600 Gohir.A11G147200 Gohir.A08G177700 Gohir.A10G055300 Gohir.D04G000090 Gohir.A12G103000 Gohir.A05G111800 Gohir.D05G141900 Gohir.D03G087900 Gohir.A06G122500 Gohir.D05G386400 Gohir.A08G099300 Gohir.D06G018200 Gohir.A08G000084 Gohir.A03G022000 Gohir.D12G106300 Gohir.D06G171100 Gohir.A05G208000 Gohir.A12G102900 Gohir.D08G008701 Gohir.D11G009700 Gohir.D10G238016 Gohir.A13G190400
Gohir.A08G246101 Gohir.D08G110716 Gohir.D13G196355 Gohir.A10G147200 Gohir.D09G136400 Gohir.D10G238100 Gohir.A10G005400 Gohir.D10G238000 Gohir.A10G224900 Gohir.D06G018600 Gohir.D05G112300

Protein homeostasis > proteolysis > serine-type peptidase activities > S9-class plastidial glutamyl peptidase (CGEP) (2):
- Gohir.A12G124600
- Gohir.D12G128500

Protein homeostasis > proteolysis > serine-type peptidase activities > S10-class serine carboxypeptidase (SCPL) (111):
- Gohir.D10G061150
- Gohir.D11G041600
- Gohir.D05G378700
- Gohir.D04G085000
- Gohir.A06G125002
- Gohir.A04G108901
- Gohir.D04G147800
- Gohir.D05G366100
- Gohir.A05G241700
- Gohir.D05G294300
- Gohir.A05G345300
- Gohir.D09G087300
- Gohir.A07G027200
- Gohir.D10G023900
- Gohir.D09G066100
- Gohir.D04G018066
- Gohir.D05G378950
- Gohir.A05G293600
- Gohir.A04G009050
- Gohir.D09G112501
- Gohir.D03G138600
- Gohir.D11G149200
- Gohir.D01G049200
- Gohir.A04G142000
- Gohir.A05G076150
- Gohir.A07G115000
- Gohir.D05G342100
- Gohir.A04G008866
- Gohir.A04G005250
- Gohir.D05G243000
- Gohir.A13G089390
- Gohir.A04G108100
- Gohir.D07G119351
- Gohir.A08G004700
- Gohir.D01G049100
- Gohir.A01G062600
- Gohir.D04G085100
- Gohir.A05G411000
- Gohir.D05G203400
- Gohir.D06G129600
- Gohir.A07G158500
- Gohir.A03G120900
- Gohir.D07G119250
- Gohir.D05G378900
- Gohir.A04G009200
- Gohir.D07G119301
- Gohir.A05G211050
- Gohir.A08G226500
- Gohir.A04G020600
- Gohir.A03G152900
- Gohir.D05G342250
- Gohir.D02G174900
- Gohir.D07G031200
- Gohir.D05G342133
- Gohir.A03G029900
- Gohir.D04G148400
- Gohir.D02G114650
- Gohir.D04G043400
- Gohir.D04G005000
- Gohir.A05G372200
- Gohir.A10G023100
- Gohir.A05G410300
- Gohir.D13G023400
- Gohir.A07G115050
- Gohir.D12G076000
- Gohir.A09G087500
- Gohir.A08G141700
- Gohir.A12G077965
- Gohir.A04G020500
- Gohir.D02G144200
- Gohir.D05G342166
- Gohir.A07G215800
- Gohir.A04G058500
- Gohir.A04G008900
- Gohir.A07G115100
- Gohir.A13G024500
- Gohir.D05G078900
- Gohir.D12G103450
- Gohir.D04G088200
- Gohir.A09G115600
- Gohir.D05G379000
- Gohir.A12G100500
- Gohir.A08G200400
- Gohir.A11G142900
- Gohir.A05G345400
- Gohir.A04G108000
- Gohir.D10G211200
- Gohir.A03G098500
- Gohir.D07G127300
- Gohir.A13G060700
- Gohir.A01G062550
- Gohir.A09G066500
- Gohir.D05G214300
- Gohir.D13G061200
- Gohir.A05G200100
- Gohir.D05G384600
- Gohir.D05G342200
- Gohir.D07G222800
- Gohir.D08G217600
- Gohir.A04G041000
- Gohir.D05G378600
- Gohir.D05G378650
- Gohir.A04G020400
- Gohir.A12G078230
- Gohir.D02G092800
- Gohir.D08G136450
- Gohir.D08G162900
- Gohir.A05G211000
- Gohir.D08G246900
- Gohir.A10G202900
- Gohir.A11G038300

Protein homeostasis > proteolysis > serine-type peptidase activities > S1-class protease (Deg) (25):
Gohir.D12G008301, Gohir.A09G017000, Gohir.D11G071800, Gohir.A11G162100, Gohir.D08G226000, Gohir.A11G067200, Gohir.A11G068000, Gohir.D11G071100, Gohir.A07G062100, Gohir.D07G066701, Gohir.A12G008600, Gohir.D07G066801, Gohir.A12G090500, Gohir.A08G052700, Gohir.A07G062200, Gohir.A06G129500, Gohir.D11G168300, Gohir.A10G042200, Gohir.D10G043100, Gohir.D09G015600, Gohir.D08G062300, Gohir.A07G062000, Gohir.A08G209100, Gohir.D06G133500, Gohir.D12G087400

Protein homeostasis > proteolysis > serine-type peptidase activities > S16-class protease (LON) (18):
- Gohir.A01G113800
- Gohir.A05G189500
- Gohir.A06G006700
- Gohir.A07G022241
- Gohir.A07G070500
- Gohir.A08G161100
- Gohir.A08G205900
- Gohir.A11G029700
- Gohir.A11G273200
- Gohir.D01G101600
- Gohir.D05G192800
- Gohir.D06G002460
- Gohir.D07G025000
- Gohir.D07G075000
- Gohir.D08G181200
- Gohir.D08G222800
- Gohir.D11G028200
- Gohir.D11G283300

Protein homeostasis > proteolysis > serine-type peptidase activities > S49-class plastidial protease (SppA) (2):
Gohir.A09G244100, Gohir.D09G245000

Protein homeostasis > proteolysis > serine-type peptidase activities > S54-class protease (RBL)) (57):
- Gohir.D09G037366
- Gohir.A06G087200
- Gohir.A02G093700
- Gohir.D12G228150
- Gohir.A03G043100
- Gohir.D11G007800
- Gohir.D05G050300
- Gohir.D12G224000
- Gohir.A05G412900
- Gohir.D11G029100
- Gohir.D12G138500
- Gohir.D10G142250
- Gohir.D06G192600
- Gohir.A11G162600
- Gohir.D10G215100
- Gohir.A10G207000
- Gohir.D02G012600
- Gohir.A12G225600
- Gohir.D12G277800
- Gohir.D13G023300
- Gohir.A01G178172
- Gohir.D08G197700
- Gohir.D13G111850
- Gohir.D03G153600
- Gohir.D01G112600
- Gohir.A09G180000
- Gohir.A01G178226
- Gohir.D09G127700
- Gohir.A01G178100
- Gohir.A12G259900
- Gohir.D13G001500
- Gohir.D08G248600
- Gohir.A07G149500
- Gohir.A09G131400
- Gohir.D01G168900
- Gohir.D09G150900
- Gohir.A05G048400
- Gohir.D02G111600
- Gohir.A08G228300
- Gohir.A12G276800
- Gohir.A08G179100
- Gohir.A09G155400
- Gohir.A03G017900
- Gohir.A05G095000
- Gohir.A13G024400
- Gohir.D04G003200
- Gohir.D06G041000
- Gohir.A06G186300
- Gohir.D12G260700
- Gohir.A01G178262
- Gohir.A13G002100
- Gohir.D03G124200
- Gohir.A06G040000
- Gohir.A02G011800
- Gohir.D09G101900
- Gohir.D05G095400
- Gohir.D10G255500

Protein homeostasis > proteolysis > serine-type peptidase activities > S28-class serine carboxypeptidase (20):
- Gohir.A01G204200
- Gohir.A02G148700
- Gohir.A05G051100
- Gohir.A07G025800
- Gohir.A07G106200
- Gohir.A09G087300
- Gohir.A09G087450
- Gohir.A11G177601
- Gohir.A11G177800
- Gohir.D01G193700
- Gohir.D03G031700
- Gohir.D05G052600
- Gohir.D05G087100
- Gohir.D07G029600
- Gohir.D07G110100
- Gohir.D09G086800
- Gohir.D09G087000
- Gohir.D09G087200
- Gohir.D11G185400
- Gohir.D11G185500

Protein homeostasis > proteolysis > serine-type peptidase activities > mitochondrion Clp-type protease complex (11):
Gohir.A05G109900, Gohir.A08G174700, Gohir.A08G228500, Gohir.A09G184600, Gohir.A12G222000, Gohir.A12G249900, Gohir.D05G110200, Gohir.D08G248800, Gohir.D09G179500, Gohir.D12G224500, Gohir.D12G250700

Protein homeostasis > proteolysis > serine-type peptidase activities > chloroplast Clp-type protease complex (38):
- Gohir.A03G011200
- Gohir.A03G056700
- Gohir.A03G179200
- Gohir.A04G116800
- Gohir.A04G118600
- Gohir.A07G047400
- Gohir.A07G076200
- Gohir.A07G128800
- Gohir.A08G146600
- Gohir.A09G043900
- Gohir.A09G248300
- Gohir.A11G109100
- Gohir.A11G294700
- Gohir.A12G193350
- Gohir.A12G213200
- Gohir.A13G053470
- Gohir.A13G053526
- Gohir.A13G079900
- Gohir.D02G202819
- Gohir.D03G109800
- Gohir.D03G158700
- Gohir.D04G158400
- Gohir.D04G160300
- Gohir.D06G104800
- Gohir.D07G051600
- Gohir.D07G080700
- Gohir.D07G133200
- Gohir.D08G167700
- Gohir.D09G045200
- Gohir.D09G093050
- Gohir.D09G249300
- Gohir.D11G113600
- Gohir.D11G309400
- Gohir.D12G127900
- Gohir.D12G215700
- Gohir.D13G070400
- Gohir.D13G070700
- Gohir.D13G079700
